# Lipid metabolism > glycerolipid biosynthesis > phosphatidate > plastidial phosphatidate biosynthesis > glycerol-3-phosphate acyltransferase (ATS1)

Organism: Carica papaya
Source: MapMan bin assignment (PLAZA 5.0)

Genes assigned to this bin (1):
- Cpa.g.sc208.3

Identifier: 5.2.1.1.2
Parent bin: Lipid metabolism > glycerolipid biosynthesis > phosphatidate > plastidial phosphatidate biosynthesis
